Pathway: Amino sugar and nucleotide sugar metabolism - Planktothrix agardhii
KEGG pathway pagh00520
Organism: Planktothrix agardhii (Prokaryotes > Bacteria > Cyanobacteriota > Planktothrix)
The steps and any description are KEGG's general ones. This genome's genes are matched to them by orthology.
Class: Metabolism > Glycan biosynthesis and metabolism

UDP-MurNAc biosynthesis, Fru-6P => UDP-MurNAc (module M00995, complete in this genome)
1) D-Fructose 6-phosphate => D-Glucosamine 6-phosphate. L-Glutamine + D-Fructose 6-phosphate <=> L-Glutamate + D-Glucosamine 6-phosphate (R00768, EC 2.6.1.16). Catalysed by glutamine---fructose-6-phosphate transaminase (isomerizing): glmS (NIES204_05310).
2) D-Glucosamine 6-phosphate <=> alpha-D-Glucosamine 1-phosphate. alpha-D-Glucosamine 1-phosphate <=> D-Glucosamine 6-phosphate (R02060, EC 5.4.2.10). Catalysed by phosphoglucosamine mutase: NIES204_25640, NIES204_34750.
3) alpha-D-Glucosamine 1-phosphate => N-Acetyl-alpha-D-glucosamine 1-phosphate. Acetyl-CoA + alpha-D-Glucosamine 1-phosphate <=> CoA + N-Acetyl-alpha-D-glucosamine 1-phosphate (R05332, EC 2.3.1.157). Catalysed by bifunctional UDP-N-acetylglucosamine pyrophosphorylase / glucosamine-1-phosphate N-acetyltransferase: glmU (NIES204_22020).
4) N-Acetyl-alpha-D-glucosamine 1-phosphate => UDP-N-acetyl-alpha-D-glucosamine. UTP + N-Acetyl-alpha-D-glucosamine 1-phosphate <=> Diphosphate + UDP-N-acetyl-alpha-D-glucosamine (R00416, EC 2.7.7.23). Catalysed by bifunctional UDP-N-acetylglucosamine pyrophosphorylase / glucosamine-1-phosphate N-acetyltransferase: glmU.
5) UDP-N-acetyl-alpha-D-glucosamine => UDP-N-acetyl-3-(1-carboxyvinyl)-D-glucosamine. Phosphoenolpyruvate + UDP-N-acetyl-alpha-D-glucosamine <=> UDP-N-acetyl-3-(1-carboxyvinyl)-D-glucosamine + Orthophosphate (R00660, EC 2.5.1.7). Catalysed by UDP-N-acetylglucosamine 1-carboxyvinyltransferase: NIES204_00120.
6) UDP-N-acetyl-3-(1-carboxyvinyl)-D-glucosamine => UDP-N-acetylmuramate. UDP-N-acetylmuramate + NAD+ <=> UDP-N-acetyl-3-(1-carboxyvinyl)-D-glucosamine + NADH + H+ (R03191, EC 1.3.1.98). Catalysed by UDP-N-acetylmuramate dehydrogenase: murB (NIES204_15510). Alternatively: UDP-N-acetylmuramate + NADP+ <=> UDP-N-acetyl-3-(1-carboxyvinyl)-D-glucosamine + NADPH + H+ (R03192, EC 1.3.1.98). Catalysed by UDP-N-acetylmuramate dehydrogenase: murB.

GDP-Man biosynthesis, Fru-6P => GDP-Man (module M01000, complete in this genome)
1) D-Fructose 6-phosphate <=> D-Mannose 6-phosphate. D-Mannose 6-phosphate <=> D-Fructose 6-phosphate (R00772, EC 5.3.1.8). Catalysed by mannose-6-phosphate isomerase: NIES204_23320, NIES204_42790.
2) D-Mannose 6-phosphate <=> D-Mannose 1-phosphate (R01818, EC 5.4.2.8). Catalysed by mannose-1-phosphate guanylyltransferase / phosphomannomutase: NIES204_08450.
3) D-Mannose 1-phosphate <=> GDP-mannose. GTP + D-Mannose 1-phosphate <=> Diphosphate + GDP-mannose (R00885, EC 2.7.7.13). Catalysed by mannose-1-phosphate guanylyltransferase: NIES204_02690; mannose-1-phosphate guanylyltransferase: NIES204_32750; mannose-1-phosphate guanylyltransferase / phosphomannomutase: NIES204_08450.

UDP-Glc biosynthesis, Glc => UDP-Glc (module M00549, complete in this genome)
1) alpha-D-Glucose => alpha-D-Glucose 6-phosphate. ATP + alpha-D-Glucose <=> ADP + alpha-D-Glucose 6-phosphate (R01786, EC 2.7.1.2). Catalysed by glucokinase: glk_2 (NIES204_29840); glucokinase: glk_1 (NIES204_29800).
2) alpha-D-Glucose 6-phosphate <=> D-Glucose 1-phosphate. D-Glucose 1-phosphate <=> alpha-D-Glucose 6-phosphate (R00959, EC 5.4.2.2). Catalysed by phosphoglucomutase: NIES204_20220.
3) D-Glucose 1-phosphate <=> UDP-glucose. Reaction R00289. No gene is listed for this step.

UDP-GlcA/GalA biosynthesis, UDP-Glc => UDP-GlcA => UDP-GalA (module M00999, complete in this genome)
1) UDP-glucose => UDP-glucuronate. UDP-glucose + H2O + 2 NAD+ <=> UDP-glucuronate + 2 NADH + 2 H+ (R00286, EC 1.1.1.22). Catalysed by UDPglucose 6-dehydrogenase: NIES204_12510.
2) UDP-glucuronate <=> UDP-D-galacturonate (R01385, EC 5.1.3.6). Catalysed by UDP-glucuronate 4-epimerase: NIES204_34410.

Further reactions
1,6-Anhydro-N-acetyl-beta-muramate => N-Acetylmuramic acid 6-phosphate. ATP + 1,6-Anhydro-N-acetyl-beta-muramate + H2O <=> ADP + N-Acetylmuramic acid 6-phosphate (R12755, EC 2.7.1.170). Catalysed by anhydro-N-acetylmuramic acid kinase: anmK (NIES204_02250).
UDP-glucuronate => UDP-D-xylose. UDP-glucuronate <=> UDP-D-xylose + CO2 (R01384, EC 4.1.1.35). Catalysed by UDP-glucuronate decarboxylase: NIES204_12500.
alpha-D-Galactose 1-phosphate <=> UDP-alpha-D-galactose. UDP-glucose + alpha-D-Galactose 1-phosphate <=> D-Glucose 1-phosphate + UDP-alpha-D-galactose (R00955, EC 2.7.7.12). Catalysed by UDPglucose--hexose-1-phosphate uridylyltransferase: NIES204_00090.
UDP-glucose <=> UDP-alpha-D-galactose (R00291, EC 5.1.3.2). Catalysed by UDP-glucose 4-epimerase: galE (NIES204_28080), NIES204_34770.
UDP-N-acetyl-alpha-D-glucosamine <=> UDP-N-acetyl-D-mannosamine (R00420, EC 5.1.3.14). Catalysed by UDP-N-acetylglucosamine 2-epimerase (non-hydrolysing): wecB (NIES204_18840).
N-Acetyl-D-mannosamine 6-phosphate <=> N-Acetyl-D-glucosamine 6-phosphate. N-Acetyl-D-glucosamine 6-phosphate <=> N-Acetyl-D-mannosamine 6-phosphate (R02087, EC 5.1.3.9). Catalysed by N-acylglucosamine-6-phosphate 2-epimerase: NIES204_15000.
N-Acetyl-D-glucosamine 6-phosphate => D-Glucosamine 6-phosphate. N-Acetyl-D-glucosamine 6-phosphate + H2O <=> D-Glucosamine 6-phosphate + Acetate (R02059, EC 3.5.1.25). Catalysed by N-acetylglucosamine-6-phosphate deacetylase: NIES204_02970.
N-Acetylmuramic acid 6-phosphate <=> N-Acetyl-D-glucosamine 6-phosphate. (R)-Lactate + N-Acetyl-D-glucosamine 6-phosphate <=> N-Acetylmuramic acid 6-phosphate + H2O (R08555, EC 4.2.1.126). Catalysed by N-acetylmuramic acid 6-phosphate etherase: NIES204_39870.
alpha-D-Glucose 6-phosphate <=> beta-D-Fructose 6-phosphate (R02740, EC 5.3.1.9). Catalysed by glucose-6-phosphate isomerase: pgi (NIES204_00540).
alpha-D-Glucose 6-phosphate <=> D-Fructose 6-phosphate (R13199, EC 5.3.1.9). Catalysed by glucose-6-phosphate isomerase: pgi.
D-Glucose 1-phosphate <=> ADP-glucose. ATP + D-Glucose 1-phosphate <=> Diphosphate + ADP-glucose (R00948, EC 2.7.7.27). Catalysed by glucose-1-phosphate adenylyltransferase: glgC (NIES204_16820).
D-Glucose 1-phosphate <=> CDP-glucose. CTP + D-Glucose 1-phosphate <=> Diphosphate + CDP-glucose (R00956, EC 2.7.7.33). Catalysed by glucose-1-phosphate cytidylyltransferase: NIES204_22880.
D-Glucose 1-phosphate => dTDP-glucose. dTTP + D-Glucose 1-phosphate <=> Diphosphate + dTDP-glucose (R02328, EC 2.7.7.24). Catalysed by glucose-1-phosphate thymidylyltransferase: rfbA (NIES204_28010).
UDP-glucose => UDP-6-sulfoquinovose. UDP-glucose + Sulfite <=> UDP-6-sulfoquinovose + H2O (R05775, EC 3.13.1.1). Catalysed by UDP-sulfoquinovose synthase: sqdB_1 (NIES204_21460).
1,4-beta-D-Xylan => D-Xylose. D-Xylose + 1,4-beta-D-Xylan <=> 1,4-beta-D-Xylan + H2O (R01433, EC 3.2.1.37). Catalysed by xylan 1,4-beta-xylosidase: NIES204_41460.
D-Fructose => D-Fructose 6-phosphate. ATP + D-Fructose <=> ADP + D-Fructose 6-phosphate (R00760, EC 2.7.1.4). Catalysed by fructokinase: NIES204_43210.
D-Glucose => alpha-D-Glucose 6-phosphate. Protein N(pi)-phospho-L-histidine + D-Glucose <=> Protein histidine + alpha-D-Glucose 6-phosphate (R02738, EC 2.7.1.199). Catalysed by glucose PTS system EIICB or EIICBA component: ptsG (NIES204_30120).

Compounds on the reference map, across all species
UDP-glucose; D-Glucose; UDP-N-acetyl-alpha-D-glucosamine; UDP-alpha-D-galactose; D-Fructose 6-phosphate; D-Fructose; GDP-mannose; D-Glucose 1-phosphate; N-Acetyl-D-glucosamine; D-Mannose; UDP-glucuronate; D-Xylose; UDP-D-xylose; D-Glucuronate; UDP-N-acetyl-D-galactosamine; D-Arabinose; L-Arabinose; alpha-D-Glucose; D-Mannose 6-phosphate; GDP-L-fucose; D-Glucosamine; D-Galacturonate; D-Glucosamine 6-phosphate; N-Acetyl-D-glucosamine 6-phosphate; GDP-glucose; alpha-D-Galactose 1-phosphate; Chitin; ADP-glucose; CDP-glucose; UDP-D-galacturonate; D-Mannose 1-phosphate; N-Acetyl-D-mannosamine; alpha-D-Glucose 6-phosphate; Pectin; Chitosan; dTDP-glucose; UDP-L-arabinose; GDP-D-mannuronate; alpha-D-Galactose; L-Fucose; UDP-N-acetylmuramate; N-Acetyl-D-galactosamine; UDP-N-acetyl-D-mannosamine; UDP-apiose; Chitobiose; D-Galactosamine; GDP-L-galactose; 1,4-beta-D-Xylan; Arabinan; N-Acetylmuramate; L-Fucose 1-phosphate; UDP-alpha-D-galactofuranose; alpha-D-Xylose 1-phosphate; beta-L-Arabinose 1-phosphate; 1-Phospho-alpha-D-galacturonate; N-Acetyl-D-mannosamine 6-phosphate; N-Acetyl-alpha-D-glucosamine 1-phosphate; UDP-N-acetyl-3-(1-carboxyvinyl)-D-glucosamine; D-Glucuronate 1-phosphate; D-Glucosaminide; alpha-D-Glucosamine 1-phosphate; N-Acetyl-D-galactosamine 6-phosphate; D-Galactosamine 6-phosphate; UDP-6-sulfoquinovose; GDP-L-gulose; alpha-D-Arabinopyranose 1-phosphate; N-Acetylmuramic acid 6-phosphate; GDP-D-arabinopyranose; N-Acetyl-alpha-D-galactosamine 1-phosphate; UDP-L-arabinofuranose; 1,6-Anhydro-N-acetyl-beta-muramate; N-Acetylmuramic acid alpha-1-phosphate; alpha-D-Galactosamine 1-phosphate

Modules complete in this genome
UDP-Glc biosynthesis, Glc => UDP-Glc (M00549)
UDP-GlcNAc biosynthesis, prokaryotes, Fru-6P => UDP-GlcNAc (M00909)
UDP-MurNAc biosynthesis, Fru-6P => UDP-MurNAc (M00995)
UDP-GlcA/GalA biosynthesis, UDP-Glc => UDP-GlcA => UDP-GalA (M00999)
GDP-Man biosynthesis, Fru-6P => GDP-Man (M01000)

Related pathways
Glycolysis / Gluconeogenesis; Pentose and glucuronate interconversions; Fructose and mannose metabolism; Galactose metabolism; Ascorbate and aldarate metabolism; Starch and sucrose metabolism; Streptomycin biosynthesis; Polyketide sugar unit biosynthesis; Acarbose and validamycin biosynthesis; Lipopolysaccharide biosynthesis; Biosynthesis of various nucleotide sugars; Peptidoglycan biosynthesis
